Organism: Brenneria rubrifaciens. Proteins placed by automatic annotation (unreviewed entries).

Member: enoyl-[acyl-carrier-protein] reductase (NADH) (EC 1.3.1.9). Genes: fabI (EH207_08080, A0A4P8QNF1)
  a 2,3-saturated acyl-[ACP] + NAD(+) = a (2E)-enoyl-[ACP] + NADH + H(+) [RHEA:10240]
Member: beta-ketoacyl-[acyl-carrier-protein] synthase III (EC 2.3.1.180). Genes: fabH (EH207_07200, A0A4P8QPG5)
  malonyl-[ACP] + acetyl-CoA + H(+) = 3-oxobutanoyl-[ACP] + CO2 + CoA [RHEA:12080]
Member: 3-hydroxyacyl-[acyl-carrier-protein] dehydratase (EC 4.2.1.59); trans-2-decenoyl-[acyl-carrier-protein] isomerase (EC 5.3.3.14). Genes: fabA (EH207_06990, A0A4P8QMW2)
  a (3R)-hydroxyacyl-[ACP] = a (2E)-enoyl-[ACP] + H2O [RHEA:13097]
  (3R)-hydroxydecanoyl-[ACP] = (2E)-decenoyl-[ACP] + H2O [RHEA:41860]
  (2E)-decenoyl-[ACP] = (3Z)-decenoyl-[ACP] [RHEA:23568]
Member: 3-oxoacyl-[acyl-carrier-protein] reductase (EC 1.1.1.100). Genes: fabG (EH207_07210, A0A4P8QN01)
  a (3R)-hydroxyacyl-[ACP] + NADP(+) = a 3-oxoacyl-[ACP] + NADPH + H(+) [RHEA:17397]
Member: beta-ketoacyl-[acyl-carrier-protein] synthase I (EC 2.3.1.41). Genes: EH207_11985 (A0A4P8R0L3)
  a fatty acyl-[ACP] + malonyl-[ACP] + H(+) = a 3-oxoacyl-[ACP] + holo-[ACP] + CO2 [RHEA:22836]
  (3Z)-decenoyl-[ACP] + malonyl-[ACP] + H(+) = 3-oxo-(5Z)-dodecenoyl-[ACP] + holo-[ACP] + CO2 [RHEA:54940]
Member: beta-ketoacyl-[acyl-carrier-protein] synthase I (EC 2.3.1.41); beta-ketoacyl-[acyl-carrier-protein] synthase II (EC 2.3.1.179). Genes: EH207_07220 (A0A4P8QSJ1)
  a fatty acyl-[ACP] + malonyl-[ACP] + H(+) = a 3-oxoacyl-[ACP] + holo-[ACP] + CO2 [RHEA:22836]
  (9Z)-hexadecenoyl-[ACP] + malonyl-[ACP] + H(+) = 3-oxo-(11Z)-octadecenoyl-[ACP] + holo-[ACP] + CO2 [RHEA:55040]
Member: [acyl-carrier-protein] S-malonyltransferase (EC 2.3.1.39). Genes: fabD (EH207_07205, A0A4P8QMT5)
  holo-[ACP] + malonyl-CoA = malonyl-[ACP] + CoA [RHEA:41792]
Other members. Genes: EH207_00965 (A0A4P8QP68), acpP (EH207_07215, A0A4P8QS13), EH207_07505 (A0A4P8QY75)

Pathway: fatty acid biosynthesis (lipid metabolism) in Brenneria rubrifaciens.
